L-valine biosynthesis in Aggregatibacter segnis ATCC 33393

Class: Amino-acid biosynthesis. Proteins placed by automatic annotation (unreviewed entries).

Sub-pathway: L-valine from pyruvate
Step 1 of 4: acetolactate synthase (EC 2.2.1.6). Genes: ilvG (HMPREF9064_0181, E6KVJ9), ilvB (HMPREF9064_1014, E6KXY2), ilvH (HMPREF9064_1015, E6KXY3)
  2 pyruvate + H(+) = (2S)-2-acetolactate + CO2 [RHEA:25249]
Step 2 of 4: ketol-acid reductoisomerase (NADP(+)) (EC 1.1.1.86); ketol-acid reductoisomerase [NAD(P)(+)] (EC 1.1.1.383). Genes: ilvC (HMPREF9064_1592, E6KZ66)
  (2R)-2,3-dihydroxy-3-methylbutanoate + NADP(+) = (2S)-2-acetolactate + NADPH + H(+) [RHEA:22068]
  (2R,3R)-2,3-dihydroxy-3-methylpentanoate + NADP(+) = (S)-2-ethyl-2-hydroxy-3-oxobutanoate + NADPH + H(+) [RHEA:13493]
Step 3 of 4: dihydroxy-acid dehydratase (EC 4.2.1.9). Genes: ilvD (HMPREF9064_0178, E6KVJ6)
  (2R,3R)-2,3-dihydroxy-3-methylpentanoate = (S)-3-methyl-2-oxopentanoate + H2O [RHEA:27694]
  (2R)-2,3-dihydroxy-3-methylbutanoate = 3-methyl-2-oxobutanoate + H2O [RHEA:24809]
Step 4 of 4: branched-chain-amino-acid transaminase (EC 2.6.1.42). Genes: ilvE2 (HMPREF9064_1075, E6KY43)
  L-valine + 2-oxoglutarate = 3-methyl-2-oxobutanoate + L-glutamate [RHEA:24813]
  L-isoleucine + 2-oxoglutarate = (S)-3-methyl-2-oxopentanoate + L-glutamate [RHEA:24801]
  L-leucine + 2-oxoglutarate = 4-methyl-2-oxopentanoate + L-glutamate [RHEA:18321]
